Pathway: Other types of O-glycan biosynthesis - Bombiscardovia nodaiensis
KEGG pathway bnk00514
Organism: Bombiscardovia nodaiensis (Prokaryotes > Bacteria > Actinomycetota > Bombiscardovia)
Derived from the reference map by orthology, which does not show that the pathway is active here.
Only part of this genome's gene assignments is listed here.
Class: Metabolism > Glycan biosynthesis and metabolism

## Reactions
- Dolichyl phosphate D-mannose + [Protein]-L-serine <=> Dolichyl phosphate + G13027 (R07620, EC 2.4.1.109). Catalysed by dolichyl-phosphate-mannose-protein mannosyltransferase: KIM372_01990.
